Pentose phosphate pathway in Strix nigrolineata

Class: Carbohydrate degradation. Proteins placed by automatic annotation (unreviewed entries).

Sub-pathway: D-ribose 5-phosphate from D-ribulose 5-phosphate (non-oxidative stage)
Step 1 of 1: ribose-5-phosphate isomerase (EC 5.3.1.6). Genes: Rpia (CICNIG_R02224, A0A7K8VE43)
  aldehydo-D-ribose 5-phosphate = D-ribulose 5-phosphate [RHEA:14657]

Sub-pathway: D-glyceraldehyde 3-phosphate and beta-D-fructose 6-phosphate from D-ribose 5-phosphate and D-xylulose 5-phosphate (non-oxidative stage)
Step 2 of 3: transaldolase (EC 2.2.1.2). Genes: Taldo1 (CICNIG_R13545, A0A7K8VEY9)
  D-sedoheptulose 7-phosphate + D-glyceraldehyde 3-phosphate = D-erythrose 4-phosphate + beta-D-fructose 6-phosphate [RHEA:17053]

Sub-pathway: D-ribulose 5-phosphate from D-glucose 6-phosphate (oxidative stage)
Step 2 of 3: 6-phosphogluconolactonase (EC 3.1.1.31). Genes: Pgls (CICNIG_R12202, A0A7K8VHD9)
  6-phospho-D-glucono-1,5-lactone + H2O = 6-phospho-D-gluconate + H(+) [RHEA:12556]
Step 2 of 3: 6-phosphogluconolactonase (EC 3.1.1.31); glucose-6-phosphate dehydrogenase (NADP(+)) (EC 1.1.1.49); glucose-6-phosphate dehydrogenase [NAD(P)(+)] (EC 1.1.1.363); glucose 1-dehydrogenase [NAD(P)(+)] (EC 1.1.1.47). Genes: H6pd (CICNIG_R13405, A0A7K8UQK1)
  6-phospho-D-glucono-1,5-lactone + H2O = 6-phospho-D-gluconate + H(+) [RHEA:12556]
  D-glucose 6-phosphate + NADP(+) = 6-phospho-D-glucono-1,5-lactone + NADPH + H(+) [RHEA:15841]
  D-glucose 6-phosphate + NAD(+) = 6-phospho-D-glucono-1,5-lactone + NADH + H(+) [RHEA:38215]
  D-glucose + NAD(+) = D-glucono-1,5-lactone + NADH + H(+) [RHEA:14293]
  D-glucosamine 6-phosphate + NADP(+) = 2-amino-2-deoxy-6-phospho-D-glucono-1,5-lactone + NADPH + 2 H(+) [RHEA:62088]
  D-galactose 6-phosphate + NADP(+) = 6-phospho-D-galactono-1,5-lactone + NADPH + H(+) [RHEA:62072]
  D-glucose 6-sulfate + NADP(+) = 6-sulfo-D-glucono-1,5-lactone + NADPH + H(+) [RHEA:62080]
  2-deoxy-D-glucose 6-phosphate + NADP(+) = 2-deoxy-6-phospho-D-glucono-1,5-lactone + NADPH + H(+) [RHEA:62068]
  D-galactose 6-phosphate + NAD(+) = 6-phospho-D-galactono-1,5-lactone + NADH + H(+) [RHEA:62076]
  D-glucose + NADP(+) = D-glucono-1,5-lactone + NADPH + H(+) [RHEA:14405]
  2-deoxy-D-glucose 6-phosphate + NAD(+) = 2-deoxy-6-phospho-D-glucono-1,5-lactone + NADH + H(+) [RHEA:62064]
Step 3 of 3: phosphogluconate dehydrogenase (NADP(+)-dependent, decarboxylating) (EC 1.1.1.44). Genes: Pgd (CICNIG_R13411, A0A7K8UR42)
  6-phospho-D-gluconate + NADP(+) = D-ribulose 5-phosphate + CO2 + NADPH [RHEA:10116]
